Pathway: DNA replication - Pyrococcus furiosus DSM 3638
KEGG pathway pfu03030
Organism: Pyrococcus furiosus DSM 3638 (Prokaryotes > Archaea > Methanobacteriota > Pyrococcus)
Derived from the reference map by orthology, which does not show that the pathway is active here.
Class: Genetic Information Processing > Replication and repair

A complex network of interacting proteins and enzymes is required for DNA replication. Generally, DNA replication follows a multistep enzymatic pathway. At the DNA replication fork, a DNA helicase (DnaB or MCM complex) precedes the DNA synthetic machinery and unwinds the duplex parental DNA in cooperation with the SSB or RPA. On the leading strand, replication occurs continuously in a 5 to 3 direction, whereas on the lagging strand, DNA replication occurs discontinuously by synthesis and joining of short Okazaki fragments. In prokaryotes, the leading strand replication apparatus consists of a DNA polymerase (pol III core), a sliding clamp (beta), and a clamp loader (gamma delta complex). The DNA primase (DnaG) is needed to form RNA primers. Normally, during replication of the lagging-strand DNA template, an RNA primer is removed either by an RNase H or by the 5 to 3 exonuclease activity of DNA pol I, and the DNA ligase joins the Okazaki fragments. In eukaryotes, three DNA polymerases (alpha, delta, and epsilon) have been identified. DNA primase forms a permanent complex with DNA polymerase alpha. PCNA and RFC function as a clamp and a clamp loader. FEN 1 and RNase H1 remove the RNA from the Okazaki fragments and DNA ligase I joins the DNA.

## Genes
- PF1725: hypothetical protein [K02316; EC 2.7.7.101]
- PF1781: RNaseH II [K03470; EC 3.1.26.4]
- PF0212: DNA-directed DNA polymerase [K02319; EC 2.7.7.7]
- PF0018: DNA polymerase II subunit 1 [K02323; EC 2.7.7.7]
- PF0019: DNA polymerase II subunit 2 [K02322; EC 2.7.7.7]
- PF0482: cell division control protein 21 [K10726; EC 5.6.2.3]
- PF0110: DNA primase, putative [K02683; EC 2.7.7.102]
- PF0111: hypothetical protein [K18882]
- PF0983: pcna sliding clamp (proliferating-cell nuclear antigen) [K04802]
- PF0093: replication factor C, small subunit [K04801]
- PF0092: replication factor C, large subunit [K04800]
- PF1414: flap structure-specific endonuclease [K04799; EC 3.1.-.-]
- PF1635: DNA ligase (lig) [K10747; EC 6.5.1.1, 6.5.1.6, 6.5.1.7]
